N(7)-methylguanine-tRNA biosynthesis in Novilysobacter ciconiae

Class: tRNA modification. Proteins placed by automatic annotation (unreviewed entries).

Member: tRNA (guanine(46)-N(7))-methyltransferase (EC 2.1.1.33). Genes: trmB (INQ41_03670, A0A7S6UH44)
  guanosine(46) in tRNA + S-adenosyl-L-methionine = N(7)-methylguanosine(46) in tRNA + S-adenosyl-L-homocysteine [RHEA:42708]
